IMP biosynthesis via de novo pathway in Pontibacter indicus

Class: Purine metabolism. Proteins placed by automatic annotation (unreviewed entries).

Sub-pathway: IMP from 5-formamido-1-(5-phospho-D-ribosyl)imidazole-4-carboxamide
Step 1 of 1: IMP cyclohydrolase (EC 3.5.4.10); phosphoribosylaminoimidazolecarboxamide formyltransferase (EC 2.1.2.3). Genes: purH (SAMN05444128_2344, A0A1R3XH02)
  IMP + H2O = 5-formamido-1-(5-phospho-D-ribosyl)imidazole-4-carboxamide [RHEA:18445]
  (6R)-10-formyltetrahydrofolate + 5-amino-1-(5-phospho-beta-D-ribosyl)imidazole-4-carboxamide = 5-formamido-1-(5-phospho-D-ribosyl)imidazole-4-carboxamide + (6S)-5,6,7,8-tetrahydrofolate [RHEA:22192]

Sub-pathway: N(1)-(5-phospho-D-ribosyl)glycinamide from 5-phospho-alpha-D-ribose 1-diphosphate
Step 2 of 2: phosphoribosylamine--glycine ligase (EC 6.3.4.13). Genes: purD (SAMN05444128_2622, A0A1R3XIZ1)
  5-phospho-beta-D-ribosylamine + glycine + ATP = N(1)-(5-phospho-beta-D-ribosyl)glycinamide + ADP + phosphate + H(+) [RHEA:17453]

Sub-pathway: N(2)-formyl-N(1)-(5-phospho-D-ribosyl)glycinamide from N(1)-(5-phospho-D-ribosyl)glycinamide (10-formyl THF route)
Step 1 of 1: phosphoribosylglycinamide formyltransferase 1 (EC 2.1.2.2). Genes: purN (SAMN05444128_2345, A0A1R3XIH4)
  N(1)-(5-phospho-beta-D-ribosyl)glycinamide + (6R)-10-formyltetrahydrofolate = N(2)-formyl-N(1)-(5-phospho-beta-D-ribosyl)glycinamide + (6S)-5,6,7,8-tetrahydrofolate + H(+) [RHEA:15053]

Sub-pathway: 5-amino-1-(5-phospho-D-ribosyl)imidazole from N(2)-formyl-N(1)-(5-phospho-D-ribosyl)glycinamide
Step 1 of 2: phosphoribosylformylglycinamidine synthase (EC 6.3.5.3). Genes: purL (SAMN05444128_1262, A0A1R3WYU0)
  N(2)-formyl-N(1)-(5-phospho-beta-D-ribosyl)glycinamide + L-glutamine + ATP + H2O = 2-formamido-N(1)-(5-O-phospho-beta-D-ribosyl)acetamidine + L-glutamate + ADP + phosphate + H(+) [RHEA:17129]
Step 2 of 2: phosphoribosylformylglycinamidine cyclo-ligase (EC 6.3.3.1). Genes: SAMN05444128_2076 (A0A1R3XEC5)
  2-formamido-N(1)-(5-O-phospho-beta-D-ribosyl)acetamidine + ATP = 5-amino-1-(5-phospho-beta-D-ribosyl)imidazole + ADP + phosphate + H(+) [RHEA:23032]

Sub-pathway: 5-amino-1-(5-phospho-D-ribosyl)imidazole-4-carboxylate from 5-amino-1-(5-phospho-D-ribosyl)imidazole (N5-CAIR route)
Step 1 of 2: 5-(carboxyamino)imidazole ribonucleotide synthase (EC 6.3.4.18). Genes: purK (SAMN05444128_3174, A0A1R3XPA9)
  5-amino-1-(5-phospho-beta-D-ribosyl)imidazole + hydrogencarbonate + ATP = 5-carboxyamino-1-(5-phospho-D-ribosyl)imidazole + ADP + phosphate + 2 H(+) [RHEA:19317]
Step 2 of 2: 5-(carboxyamino)imidazole ribonucleotide mutase (EC 5.4.99.18). Genes: purE (SAMN05444128_3173, A0A1R3XP66)
  5-carboxyamino-1-(5-phospho-D-ribosyl)imidazole + H(+) = 5-amino-1-(5-phospho-D-ribosyl)imidazole-4-carboxylate [RHEA:13193]

Sub-pathway: 5-amino-1-(5-phospho-D-ribosyl)imidazole-4-carboxamide from 5-amino-1-(5-phospho-D-ribosyl)imidazole-4-carboxylate
Step 1 of 2: phosphoribosylaminoimidazolesuccinocarboxamide synthase (EC 6.3.2.6). Genes: purC (SAMN05444128_0010, A0A1R3W7H2)
  5-amino-1-(5-phospho-D-ribosyl)imidazole-4-carboxylate + L-aspartate + ATP = (2S)-2-[5-amino-1-(5-phospho-beta-D-ribosyl)imidazole-4-carboxamido]succinate + ADP + phosphate + 2 H(+) [RHEA:22628]
Step 2 of 2: adenylosuccinate lyase (EC 4.3.2.2). Genes: SAMN05444128_1723 (A0A1R3X662)
  (2S)-2-[5-amino-1-(5-phospho-beta-D-ribosyl)imidazole-4-carboxamido]succinate = 5-amino-1-(5-phospho-beta-D-ribosyl)imidazole-4-carboxamide + fumarate [RHEA:23920]
  N(6)-(1,2-dicarboxyethyl)-AMP = fumarate + AMP [RHEA:16853]
